A KEGG organism pathway
Organism: Lactobacillus kefiranofaciens subsp. kefiranofaciens (Prokaryotes > Bacteria > Bacilli > Lactobacillus)
Projected from a reference pathway through KEGG orthologs, so not all of it need apply to this organism.

Genes:
  lacM (WANG_0292): Beta-galactosidase small subunit [K01190; EC 3.2.1.23]
  lacL (WANG_0293): Beta-galactosidase large subunit [K01190; EC 3.2.1.23]

This pathway is Other glycan degradation - Lactobacillus kefiranofaciens subsp. kefiranofaciens.
KEGG pathway lke00511
Class: Metabolism > Glycan biosynthesis and metabolism
